# RNA processing > organelle machinery > RNA modification > C-to-U RNA editing > PPR-type RNA editing factor activities > RNA editing factor (PDM2)

Organism: Oryza sativa Kitaake
Source: MapMan bin assignment (PLAZA 5.0)

Genes assigned to this bin (1):
- OsKitaake01g209800

Identifier: 16.11.3.3.4.60
Parent bin: RNA processing > organelle machinery > RNA modification > C-to-U RNA editing > PPR-type RNA editing factor activities
